Organism: Digitaria exilis
Source: MapMan bin assignment (PLAZA 5.0)

Genes assigned to this bin (7):
Dexi9A01G0029380, Dexi6B01G0004090, Dexi9A01G0029390, Dexi1B01G0015070, Dexi9B01G0028210, Dexi6A01G0004420, Dexi9B01G0028230

MapMan bin: Nutrient uptake > nitrogen assimilation > nitrate uptake system > nitrate transceptor (NRT1.1)
Identifier: 25.1.2.1
Parent bin: Nutrient uptake > nitrogen assimilation > nitrate uptake system
